# Monobactam biosynthesis - Sulfuriferula nivalis
KEGG pathway sniv00261
Organism: Sulfuriferula nivalis (Prokaryotes > Bacteria > Betaproteobacteria > Sulfuriferula)
The steps and any description are KEGG's general ones. This genome's genes are matched to them by orthology.
Only part of this genome's gene assignments is listed here.
Class: Metabolism > Biosynthesis of other secondary metabolites

Monobactams are beta-lactam antibiotics containing a monocyclic beta-lactam nucleus, which is structurally different from penicillin and cephalosporin core structures with another fused ring. This diagram shows biosynthesis of nocardicin A, a naturally occurring monobactam, via the pentapeptide formed by condensation of L-4-hydroxyphenylglycine (L-pHPG), L-arginine and L-serine. Other naturally occurring monobactams are also shown but the biosynthetic pathway is not yet fully characterized. Sulfazecin and other 3-aminomonobactamic acid derivatives are derived from serine or threonine, and tabtoxinine-beta-lactam is a phytotoxin. Aztreonam, a synthetic monobactam originally isolated as SQ 26,180 from Chromobacterium violaceum, is the first clinically used monobactam.

Reactions:
* L-Aspartate => 4-Phospho-L-aspartate. ATP + L-Aspartate <=> ADP + 4-Phospho-L-aspartate (R00480, EC 2.7.2.4). Catalysed by aspartate kinase: lysC (SFSGTM_13290).
* Sulfate => Adenylyl sulfate. ATP + Sulfate <=> Diphosphate + Adenylyl sulfate (R00529, EC 2.7.7.4). Catalysed by sulfate adenylyltransferase subunit 1: SFSGTM_14870; sulfate adenylyltransferase: sopT (SFSGTM_26040).
* Pyruvate + L-Aspartate 4-semialdehyde => (2S,4S)-4-Hydroxy-2,3,4,5-tetrahydrodipicolinate. L-Aspartate 4-semialdehyde + Pyruvate <=> (2S,4S)-4-Hydroxy-2,3,4,5-tetrahydrodipicolinate + H2O (R10147, EC 4.3.3.7). Catalysed by 4-hydroxy-tetrahydrodipicolinate synthase: dapA (SFSGTM_07950).
* (2S,4S)-4-Hydroxy-2,3,4,5-tetrahydrodipicolinate => 2,3,4,5-Tetrahydrodipicolinate. 2,3,4,5-Tetrahydrodipicolinate + NAD+ + H2O <=> (2S,4S)-4-Hydroxy-2,3,4,5-tetrahydrodipicolinate + NADH + H+ (R04198, EC 1.17.1.8). Catalysed by 4-hydroxy-tetrahydrodipicolinate reductase: dapB (SFSGTM_09010).
* (2S,4S)-4-Hydroxy-2,3,4,5-tetrahydrodipicolinate => 2,3,4,5-Tetrahydrodipicolinate. 2,3,4,5-Tetrahydrodipicolinate + NADP+ + H2O <=> (2S,4S)-4-Hydroxy-2,3,4,5-tetrahydrodipicolinate + NADPH + H+ (R04199, EC 1.17.1.8). Catalysed by 4-hydroxy-tetrahydrodipicolinate reductase: dapB.

Other genes on the map:
* usg (SFSGTM_25030): aspartate-semialdehyde dehydrogenase [K00133; EC 1.2.1.11]
* asd (SFSGTM_25040): aspartate-semialdehyde dehydrogenase [K00133; EC 1.2.1.11]
